Lipid IV(A) biosynthesis in Kushneria sinocarnis

Class: Glycolipid biosynthesis. Proteins placed by automatic annotation (unreviewed entries).

Sub-pathway: lipid IV(A) from (3R)-3-hydroxytetradecanoyl-[acyl-carrier-protein] and UDP-N-acetyl-alpha-D-glucosamine
Step 1 of 6: acyl-[acyl-carrier-protein]--UDP-N-acetylglucosamine O-acyltransferase (EC 2.3.1.129). Genes: lpxA (C7446_1642, A0A420WXG5)
  a (3R)-hydroxyacyl-[ACP] + UDP-N-acetyl-alpha-D-glucosamine = a UDP-3-O-[(3R)-3-hydroxyacyl]-N-acetyl-alpha-D-glucosamine + holo-[ACP] [RHEA:67812]
Step 2 of 6: UDP-3-O-acyl-N-acetylglucosamine deacetylase (EC 3.5.1.108). Genes: lpxC (C7446_2205, A0A420WV98)
  a UDP-3-O-[(3R)-3-hydroxyacyl]-N-acetyl-alpha-D-glucosamine + H2O = a UDP-3-O-[(3R)-3-hydroxyacyl]-alpha-D-glucosamine + acetate [RHEA:67816]
Step 4 of 6: UDP-2,3-diacylglucosamine diphosphatase (EC 3.6.1.54). Genes: lpxH (C7446_1240, A0A420WYN9)
  UDP-2-N,3-O-bis[(3R)-3-hydroxytetradecanoyl]-alpha-D-glucosamine + H2O = 2-N,3-O-bis[(3R)-3-hydroxytetradecanoyl]-alpha-D-glucosaminyl 1-phosphate + UMP + 2 H(+) [RHEA:25213]
Step 6 of 6: tetraacyldisaccharide 4'-kinase (EC 2.7.1.130). Genes: lpxK (C7446_1307, A0A420WZ04)
  a lipid A disaccharide + ATP = a lipid IVA + ADP + H(+) [RHEA:67840]
